Coenzyme metabolism
Quercus lobata, MapMan bin assignment (PLAZA 5.0)

Identifier: 7
Child terms with annotated genes: Coenzyme metabolism > molybdenum cofactor biosynthesis (9); Coenzyme metabolism > FMN/FAD biosynthesis (17); Coenzyme metabolism > iron-sulfur cluster assembly machinery (53); Coenzyme metabolism > tetrapyrrol biosynthesis (25); Coenzyme metabolism > chlorophyll metabolism (31); Coenzyme metabolism > phylloquinone biosynthesis (15); Coenzyme metabolism > lipoic acid biosynthesis (6); Coenzyme metabolism > thiamine pyrophosphate biosynthesis (11); Coenzyme metabolism > S-adenosyl methionine (SAM) cycle (6); Coenzyme metabolism > coenzyme A biosynthesis (12); Coenzyme metabolism > tetrahydrofolate metabolism (38); Coenzyme metabolism > biotin biosynthesis (7); Coenzyme metabolism > pyridoxalphosphate biosynthesis (6); Coenzyme metabolism > prenylquinone biosynthesis (21); Coenzyme metabolism > NAD/NADP biosynthesis (17)

Coenzyme metabolism > molybdenum cofactor biosynthesis (9):
CNX2 CNX3 CNX5 CNX7 LOC115981093 QL01p007286 QL01p016256 QL04p076801 QL07p047839

Coenzyme metabolism > FMN/FAD biosynthesis (17):
- LOC115994358 (bifunctional riboflavin biosynthesis protein RIBA 1, chloroplastic-like)
- LOC115977396 (FGGY family of carbohydrate kinase)
- QL08p056966
- NUDX23 (nudix hydrolase homolog 23)
- QL01p046721
- GCH (GTP cyclohydrolase II)
- QL08p056974
- LOC115957768 (Cytidine/deoxycytidylate deaminase family protein)
- QL08p018107
- RIBA3 (monofunctional riboflavin biosynthesis protein RIBA 3)
- QL10p064677
- QL10p065802
- LOC115991599 (cytidine/deoxycytidylate deaminase family protein)
- LOC115956757 (lumazine-binding family protein)
- QL08p018116
- LOC115971513 (Haloacid dehalogenase-like hydrolase (HAD) superfamily protein)
- FMN/FHY (riboflavin kinase/FMN hydrolase)

Coenzyme metabolism > iron-sulfur cluster assembly machinery (53):
- ABCI8 (ATP binding cassette protein 1)
- CPNIFS (chloroplastic NIFS-like cysteine desulfurase)
- CPSUFE (chloroplast sulfur E)
- HCF101 (ATP binding protein)
- LOC115952177 (DNAJ heat shock N-terminal domain-containing protein)
- LOC115953427 (protein CIA1-like)
- LOC115954153 (protein CIA1-like)
- LOC115958834 (BolA-like family protein)
- LOC115963994 (Pyridine nucleotide-disulfide oxidoreductase family protein)
- LOC115968812 (2Fe-2S ferredoxin-like)
- LOC115972634 (Glycine cleavage T-protein family)
- LOC115974383 (anamorsin homolog)
- LOC115976508 (cytosolic Fe-S cluster assembly factor NBP35-like)
- LOC115977488 (Glycine cleavage T-protein family)
- LOC115983696 (iron-sulfur assembly protein IscA-like 1, mitochondrial)
- LOC115992467 (2Fe-2S ferredoxin-like)
- MTHSC70-2 (mitochondrial HSO70 2)
- NAP7 (non-intrinsic ABC protein 7)
- NBP35
- NFS1 (nitrogen fixation S (NIFS)-like 1)
- NFU1 (NFU domain protein 1)
- NFU2 (NIFU-like protein 2)
- NFU3 (NFU domain protein 3)
- QL01p023679
- QL02p017760
- QL02p051854
- QL03p057210
- QL04p003729
- QL04p044815
- QL04p055157
- QL05p003034
- QL05p020001
- QL05p020031
- QL05p068327
- QL05p068818
- QL06p031218
- QL06p037404
- QL06p046060
- QL06p051863
- QL07p038879
- QL07p039199
- QL08p013061
- QL08p035991
- QL09p042139
- QL10p010277
- QL10p011470
- QL10p018658
- QL11p031741
- QL12p004317
- QL12p006235
- QL12p030498
- QL12p039322
- QS (quinolinate synthase)

Coenzyme metabolism > tetrapyrrol biosynthesis (25):
- FC2 (ferrochelatase 2)
- FLU (Tetratricopeptide repeat (TPR)-like superfamily protein)
- HEMC (hydroxymethylbilane synthase)
- HEMD (uroporphyrinogen-III synthase family protein)
- HEME1 (Uroporphyrinogen decarboxylase)
- HEME2 (Uroporphyrinogen decarboxylase)
- HO2 (heme oxygenase 2)
- LOC115959696 (delta-aminolevulinic acid dehydratase, chloroplastic-like)
- LOC115962601 (Radical SAM superfamily protein)
- LOC115968170 (glutamate--tRNA ligase, chloroplastic/mitochondrial-like)
- LOC115968399 (glutamate-1-semialdehyde 2,1-aminomutase 2, chloroplastic-like)
- LOC115968866 (glutamyl-tRNA reductase 2, chloroplastic-like)
- LOC115971094 (glutamyl-tRNA reductase 1, chloroplastic-like)
- LOC115971448 (Flavin containing amine oxidoreductase family)
- LOC115971609 (ferrochelatase 1)
- LOC115976611 (sirohydrochlorin ferrochelatase, chloroplastic-like)
- LOC115987609 (coproporphyrinogen-III oxidase 1, chloroplastic-like)
- LOC115988031 (coproporphyrinogen-III oxidase 1, chloroplastic-like)
- QL01p017754
- QL04p003263
- QL04p064927
- QL04p095684
- QL09p000526
- QL10p023438
- QL10p029699

Coenzyme metabolism > chlorophyll metabolism (31):
PCB2, LOC115983983, PPH, QL02p085176, CDF1, QL05p038725, LOC115955970, QL05p044197, QL09p029827, QL07p035079, NOL, GUN4, CRD1, LOC115950924, QL06p022330, LOC115986518, CHLM, QL01p018045, LOC115963881, LOC115956211, CH1, QL06p001177, LOC115983962, LOC115956064, ACD1,
CLH1, LOC115971528, QL09p030185, LOC115995139, QL07p000318, LOC115950885

Coenzyme metabolism > phylloquinone biosynthesis (15):
LOC115992835 ABC4 LOC115949975 QL03p059002 QL03p047161 AAE14 QL11p022738 QL08p037250 DHNAT1 QL10p015682 QL03p047172 QL08p037175 LOC115982511 QL03p047145 LOC115993535

Coenzyme metabolism > lipoic acid biosynthesis (6):
LIP2 LOC115956057 LOC115962677 LOC115965476 QL02p010939 QL04p005174

Coenzyme metabolism > thiamine pyrophosphate biosynthesis (11):
- LOC115956034 (thiamine thiazole synthase, chloroplastic)
- LOC115956545 (thiamine thiazole synthase, chloroplastic-like)
- LOC115959738 (bifunctional TH2 protein, mitochondrial-like)
- LOC115969954 (thiamine pyrophosphokinase 1-like)
- LOC115972735 (thiamine thiazole synthase 2, chloroplastic-like)
- LOC115988494 (thiamine thiazole synthase 2, chloroplastic)
- LOC115995100 (hydroxyethylthiazole kinase family protein)
- QL03p029148
- QL12p026683
- TH1 (thiamine biosynthesis protein)
- THIC (thiaminC)

Coenzyme metabolism > S-adenosyl methionine (SAM) cycle (6):
- QL06p013885
- QL93p1872_0060
- LOC115963367 (adenosylhomocysteinase)
- SAM-2 (S-adenosylmethionine synthetase 2)
- MAT3 (methionine adenosyltransferase 3)
- LOC115980034 (S-adenosylmethionine synthase 1)

Coenzyme metabolism > coenzyme A biosynthesis (12):
LOC115972384 PANK1 LOC115966039 QL04p055532 PANC QL01p041737 QL06p046600 QL12p005529 QL12p026964 QL12p026975 QL04p094230 QL10p011489

Coenzyme metabolism > tetrahydrofolate metabolism (38):
- ADCL (D-aminoacid aminotransferase-like PLP-dependent enzymes superfamily protein)
- DFC (DHFS-FPGS homolog C)
- EMB1997 (para-aminobenzoate (PABA) synthase family protein)
- GLA1 (Folylpolyglutamate synthetase family protein)
- LOC115953550 (dihydroneopterin aldolase 1-like)
- LOC115953997 (bifunctional protein FolD 2-like)
- LOC115957818 (folylpolyglutamate synthase-like)
- LOC115958034 (bifunctional protein FolD 4, chloroplastic-like)
- LOC115958174 (folylpolyglutamate synthase-like)
- LOC115960591 (GTP cyclohydrolase I)
- LOC115962471 (5-formyltetrahydrofolate cyclo-ligase, mitochondrial-like)
- LOC115962697 (dihydroneopterin aldolase 2-like)
- LOC115963670 (methylenetetrahydrofolate reductase 2-like)
- LOC115972643 (formyltetrahydrofolate deformylase)
- LOC115975534 (5-formyltetrahydrofolate cyclo-ligase-like protein COG0212)
- LOC115976736 (dihydroneopterin aldolase 2-like)
- LOC115977225 (folate synthesis bifunctional protein, mitochondrial-like)
- LOC115977876 (5-formyltetrahydrofolate cyclo-ligase-like protein COG0212)
- LOC115978672 (5-formyltetrahydrofolate cyclo-ligase, mitochondrial-like)
- LOC115978674 (5-formyltetrahydrofolate cyclo-ligase, mitochondrial-like)
- LOC115979476 (D-amino-acid transaminase, chloroplastic-like)
- LOC115981661 (geranyl diphosphate phosphohydrolase-like)
- LOC115982297 (geranyl diphosphate phosphohydrolase-like)
- LOC115994675 (bifunctional protein FolD 1, mitochondrial-like)
- QL02p009412
- QL02p009415
- QL03p036408
- QL03p073750
- QL06p003664
- QL06p011620
- QL07p030218
- QL08p022923
- QL08p022953
- QL08p023820
- QL11p044277
- QL12p027065
- QL12p027075
- THFS (10-formyltetrahydrofolate synthetase)

Coenzyme metabolism > biotin biosynthesis (7):
- BIO2 (Radical SAM superfamily protein)
- QL02p097286
- QL09p019790
- BIO1 (adenosylmethionine-8-amino-7-oxononanoate transaminase)
- LOC115959040 (8-amino-7-oxononanoate synthase-like)
- QL09p035890
- QL09p019805

Coenzyme metabolism > pyridoxalphosphate biosynthesis (6):
- LOC115989616 (probable pyridoxal 5'-phosphate synthase subunit PDX1)
- PDX1.2 (pyridoxine biosynthesis 1.2)
- PDX2 (pyridoxine biosynthesis 2)
- QL02p026710
- QL11p004195
- QL93p2012_0002

Coenzyme metabolism > prenylquinone biosynthesis (21):
APG1, QL09p037402, LOC115968988, LOC115991786, LOC115953720, LOC115982635, QL06p000563, QL08p053649, LOC115953264, LOC115977413, LOC115955302, GPS1, LOC115966241, COQ5, LOC115982967, LOC115960078, LOC115959909, QL08p043446, QL07p048830, LOC115979064, QL08p053645

Coenzyme metabolism > NAD/NADP biosynthesis (17):
AO, LOC115951249, LOC115967588, LOC115975231, LOC115979795, LOC115979927, LOC115984113, LOC115994792, NADK1, NADK2, NADK3, NIC1, QL05p044270, QL08p004070, QL08p004083, QPT, QS
